TCA cycle in Jonquetella anthropi DSM 22815

Genome GCF_000237805.1 (Synergistota); 1 of 16 orthologous groups present.

- FumC, Fumarase hydratase, class II (COG0114; EC 4.2.1.2): JONANDRAFT_RS07600 (WP_008523440.1, 469 aa)
Not found in this genome: GltA (COG0372), AcnA (COG1048), AcnB (COG1049), Icd (COG0538), IcdM (COG2838), LeuB (COG0473), SucA (COG0567), SucD (COG0074), SucC (COG0045), SdhA (COG1053), SdhB/FrdB (COG0479), TtdA (COG1951), FumA (COG1838), Mdh (COG0039), AllD (COG2055)
